D-ribose degradation in Samsonia erythrinae

Class: Carbohydrate metabolism. Proteins placed by automatic annotation (unreviewed entries).

Sub-pathway: D-ribose 5-phosphate from beta-D-ribopyranose
Step 1 of 2: D-ribose pyranase (EC 5.4.99.62). Genes: rbsD (EDC54_108110, A0A4R3VHG3)
  beta-D-ribopyranose = beta-D-ribofuranose [RHEA:25432]
Step 2 of 2: ribokinase (EC 2.7.1.15). Genes: rbsK (EDC54_108114, A0A4V2VT63)
  D-ribose + ATP = D-ribose 5-phosphate + ADP + H(+) [RHEA:13697]
